L-tryptophan degradation via kynurenine pathway in Embleya hyalina

Class: Amino-acid degradation. Proteins placed by automatic annotation (unreviewed entries).

Sub-pathway: L-kynurenine from L-tryptophan
Step 1 of 2: tryptophan 2,3-dioxygenase (EC 1.13.11.11). Genes: kynA_1 (EHYA_00100, A0A401YD18), kynA_2 (EHYA_04867, A0A401YRG8), kynA_3 (EHYA_10072, A0A401Z625)
  L-tryptophan + O2 = N-formyl-L-kynurenine [RHEA:24536]
